Siroheme biosynthesis in Geobacillus kaustophilus HTA426

Class: Porphyrin-containing compound metabolism. Proteins placed by automatic annotation (unreviewed entries).

Sub-pathway: sirohydrochlorin from precorrin-2
Step 1 of 1: precorrin-2 dehydrogenase (EC 1.3.1.76). Genes: GK0404 (Q5L2Z1)
  precorrin-2 + NAD(+) = sirohydrochlorin + NADH + 2 H(+) [RHEA:15613]
